Pathway: Sulfur relay system - Actinomadura madurae
KEGG pathway amaz04122
Organism: Actinomadura madurae (Prokaryotes > Bacteria > Actinomycetota > Actinomadura)
The steps and any description are KEGG's general ones. This genome's genes are matched to them by orthology.
Class: Genetic Information Processing > Folding, sorting and degradation

[Interactions and regulation (reference wiring, genes placed by orthology)]
  LUW76_38740 [iscS]/LUW76_41580 [iscS] activates LUW76_11750 [TST]/LUW76_19615 [TST].
  LUW76_38740 [iscS]/LUW76_41580 [iscS] activates LUW76_07470 [tusA].
  LUW76_19650 [moaD]/LUW76_35205 [moaD] binds moeZ.
  LUW76_19650 [moaD]/LUW76_35205 [moaD] activates LUW76_37205 [MOCS2B].
  LUW76_38740 [iscS]/LUW76_41580 [iscS] activates moeZ.
  LUW76_38740 [iscS]/LUW76_41580 [iscS] activates thiI.

[Genes]
  LUW76_38740: cysteine desulfurase [K04487; EC 2.8.1.7]
  LUW76_41580: aminotransferase class V-fold PLP-dependent enzyme [K04487; EC 2.8.1.7]
  LUW76_11750: sulfurtransferase [K01011; EC 2.8.1.1, 2.8.1.2]
  LUW76_19615: sulfurtransferase [K01011; EC 2.8.1.1, 2.8.1.2]
  LUW76_07470: sulfurtransferase TusA family protein [K04085; EC 2.8.1.-]
  mnmA (LUW76_38755): tRNA 2-thiouridine(34) synthase MnmA [K00566; EC 2.8.1.13]
  LUW76_37205: molybdenum cofactor biosynthesis protein MoaE [K03635; EC 2.8.1.12]
  moaA (LUW76_03945): GTP 3',8-cyclase MoaA [K03639; EC 4.1.99.22]
  LUW76_19650: MoaD/ThiS family protein [K03636]
  LUW76_35205: MoaD/ThiS family protein [K03636]
  moeZ (LUW76_37020): adenylyltransferase/sulfurtransferase MoeZ [K21147; EC 2.7.7.80, 2.7.7.-, 2.8.1.11, 2.8.1.-]
  moaC (LUW76_33965): cyclic pyranopterin monophosphate synthase MoaC [K03637; EC 4.6.1.17]
  thiI (LUW76_41825): tRNA 4-thiouridine(8) synthase ThiI [K03151; EC 2.8.1.4]
  thiS (LUW76_41885): sulfur carrier protein ThiS [K03154]
  LUW76_35210: cysteine synthase [K21148; EC 2.5.1.113]
  LUW76_35200: M67 family metallopeptidase [K21140; EC 3.13.1.6]
